# Sulfur relay system - Leptospira noguchii
KEGG pathway lno04122
Organism: Leptospira noguchii (Prokaryotes > Bacteria > Spirochaetota > Leptospira)
The steps and any description are KEGG's general ones. This genome's genes are matched to them by orthology.
Class: Genetic Information Processing > Folding, sorting and degradation

Interactions and regulation (reference wiring, genes placed by orthology)
  MAL08_08490 [iscS] activates MAL08_05605 [TST].

Genes
  MAL08_08490: aminotransferase class V-fold PLP-dependent enzyme [K04487; EC 2.8.1.7]
  MAL08_05605: thiosulfate sulfurtransferase [K01011; EC 2.8.1.1, 2.8.1.2]
  mnmA (MAL08_07145): tRNA 2-thiouridine(34) synthase MnmA [K00566; EC 2.8.1.13]
